Glycolysis / Gluconeogenesis - Helcococcus ovis
KEGG pathway hov00010
Organism: Helcococcus ovis (Prokaryotes > Bacteria > other Bacillota > Helcococcus)
Genes are placed on KEGG's reference pathway by orthology. The organism may not use every step.
Class: Metabolism > Carbohydrate metabolism

Glycolysis is the process of converting glucose into pyruvate and generating small amounts of ATP (energy) and NADH (reducing power). It is a central pathway that produces important precursor metabolites: six-carbon compounds of glucose-6P and fructose-6P and three-carbon compounds of glycerone-P, glyceraldehyde-3P, glycerate-3P, phosphoenolpyruvate, and pyruvate. Acetyl-CoA, another important precursor metabolite, is produced by oxidative decarboxylation of pyruvate. When the enzyme genes of this pathway are examined in completely sequenced genomes, the reaction steps of three-carbon compounds from glycerone-P to pyruvate form a conserved core module, which is found in almost all organisms and which sometimes contains operon structures in bacterial genomes. Gluconeogenesis is a synthesis pathway of glucose from noncarbohydrate precursors. It is essentially a reversal of glycolysis with minor variations of alternative paths.

## Glycolysis (Embden-Meyerhof pathway), glucose => pyruvate (module M00001, complete in this genome)
Step 1: alpha-D-Glucose => alpha-D-Glucose 6-phosphate. ATP + alpha-D-Glucose <=> ADP + alpha-D-Glucose 6-phosphate (R01786, EC 2.7.1.2). Catalysed by glucokinase: EQF90_002865, EQF90_005865.
Step 2: alpha-D-Glucose 6-phosphate <=> D-Fructose 6-phosphate (R13199, EC 5.3.1.9). Catalysed by glucose-6-phosphate isomerase: EQF90_000975.
Step 3: D-Fructose 6-phosphate => D-Fructose 1,6-bisphosphate. ATP + D-Fructose 6-phosphate <=> ADP + D-Fructose 1,6-bisphosphate (R00756, EC 2.7.1.11). Catalysed by 6-phosphofructokinase 1: pfkA (EQF90_001965); ATP-dependent phosphofructokinase / diphosphate-dependent phosphofructokinase: EQF90_005990.
Step 4: D-Fructose 1,6-bisphosphate <=> Glycerone phosphate + D-Glyceraldehyde 3-phosphate (R01068, EC 4.1.2.13). Catalysed by fructose-bisphosphate aldolase, class II: fba (EQF90_001585).
Step 5: Glycerone phosphate <=> D-Glyceraldehyde 3-phosphate. D-Glyceraldehyde 3-phosphate <=> Glycerone phosphate (R01015, EC 5.3.1.1). Catalysed by triosephosphate isomerase (TIM): tpiA (EQF90_005120), EQF90_005250.
Step 6: D-Glyceraldehyde 3-phosphate <=> 3-Phospho-D-glyceroyl phosphate. D-Glyceraldehyde 3-phosphate + Orthophosphate + NAD+ <=> 3-Phospho-D-glyceroyl phosphate + NADH + H+ (R01061, EC 1.2.1.12). Catalysed by glyceraldehyde 3-phosphate dehydrogenase (phosphorylating): gap (EQF90_005110).
Step 7: 3-Phospho-D-glyceroyl phosphate <=> 3-Phospho-D-glycerate. ATP + 3-Phospho-D-glycerate <=> ADP + 3-Phospho-D-glyceroyl phosphate (R01512, EC 2.7.2.3). Catalysed by phosphoglycerate kinase: EQF90_005125.
Step 8: 3-Phospho-D-glycerate <=> 2-Phospho-D-glycerate. 2-Phospho-D-glycerate <=> 3-Phospho-D-glycerate (R01518, EC 5.4.2.11). Catalysed by 2,3-bisphosphoglycerate-dependent phosphoglycerate mutase: EQF90_003695, EQF90_003700, gpmA (EQF90_004310).
Step 9: 2-Phospho-D-glycerate <=> Phosphoenolpyruvate. 2-Phospho-D-glycerate <=> Phosphoenolpyruvate + H2O (R00658, EC 4.2.1.11). Catalysed by enolase 1/2/3: eno (EQF90_005115).
Step 10: Phosphoenolpyruvate => Pyruvate. ATP + Pyruvate <=> ADP + Phosphoenolpyruvate (R00200, EC 2.7.1.40). Catalysed by pyruvate kinase: pyk (EQF90_001970).

## Pyruvate oxidation, pyruvate => acetyl-CoA (module M00307, complete in this genome)
Step 1: Pyruvate + Thiamin diphosphate => 2-(alpha-Hydroxyethyl)thiamine diphosphate. Pyruvate + Thiamin diphosphate <=> 2-(alpha-Hydroxyethyl)thiamine diphosphate + CO2 (R00014, EC 1.2.4.1). Catalysed by pyruvate dehydrogenase E1 component subunit alpha: EQF90_007575; pyruvate dehydrogenase E1 component subunit beta: EQF90_007570.
Step 2: 2-(alpha-Hydroxyethyl)thiamine diphosphate + Enzyme N6-(lipoyl)lysine <=> [Dihydrolipoyllysine-residue acetyltransferase] S-acetyldihydrolipoyllysine + Thiamin diphosphate (R03270, EC 1.2.4.1). Catalysed by pyruvate dehydrogenase E1 component subunit alpha: EQF90_007575; pyruvate dehydrogenase E1 component subunit beta: EQF90_007570.
Step 3: [Dihydrolipoyllysine-residue acetyltransferase] S-acetyldihydrolipoyllysine <=> Acetyl-CoA + Enzyme N6-(dihydrolipoyl)lysine. Acetyl-CoA + Enzyme N6-(dihydrolipoyl)lysine <=> CoA + [Dihydrolipoyllysine-residue acetyltransferase] S-acetyldihydrolipoyllysine (R02569, EC 2.3.1.12). Catalysed by pyruvate dehydrogenase E2 component (dihydrolipoyllysine-residue acetyltransferase): EQF90_007565.
* Alternative to steps 1-3: Pyruvate => Acetyl-CoA. Pyruvate + CoA + NAD+ <=> Acetyl-CoA + CO2 + NADH + H+ (R00209, EC 1.2.1.104). Catalysed by pyruvate dehydrogenase E1 component subunit alpha: EQF90_007575; pyruvate dehydrogenase E1 component subunit beta: EQF90_007570; dihydrolipoyl dehydrogenase: lpdA (EQF90_007560); pyruvate dehydrogenase E2 component (dihydrolipoyllysine-residue acetyltransferase): EQF90_007565.
Step 4: Enzyme N6-(dihydrolipoyl)lysine <=> Enzyme N6-(lipoyl)lysine. Enzyme N6-(dihydrolipoyl)lysine + NAD+ <=> Enzyme N6-(lipoyl)lysine + NADH + H+ (R07618, EC 1.8.1.4). Catalysed by dihydrolipoyl dehydrogenase: lpdA.

## Further reactions
* alpha-D-Glucose <=> beta-D-Glucose (R01602, EC 5.1.3.3). Catalysed by aldose 1-epimerase: EQF90_005590.
* beta-D-Glucose => beta-D-Glucose 6-phosphate. ATP + beta-D-Glucose <=> ADP + beta-D-Glucose 6-phosphate (R01600, EC 2.7.1.2). Catalysed by glucokinase: EQF90_002865, EQF90_005865.
* alpha-D-Glucose 6-phosphate <=> beta-D-Glucose 6-phosphate (R02739, EC 5.1.3.15, 5.3.1.9). Catalysed by glucose-6-phosphate 1-epimerase: EQF90_002475; glucose-6-phosphate isomerase: EQF90_000975.
* alpha-D-Glucose 6-phosphate <=> beta-D-Fructose 6-phosphate (R02740, EC 5.3.1.9). Catalysed by glucose-6-phosphate isomerase: EQF90_000975.
* D-Fructose 6-phosphate <=> D-Fructose 1,6-bisphosphate. Diphosphate + D-Fructose 6-phosphate <=> Orthophosphate + D-Fructose 1,6-bisphosphate (R00764, EC 2.7.1.90). Catalysed by ATP-dependent phosphofructokinase / diphosphate-dependent phosphofructokinase: EQF90_005990.
* Pyruvate <=> Phosphoenolpyruvate. ATP + Pyruvate + Orthophosphate <=> AMP + Phosphoenolpyruvate + Diphosphate (R00206, EC 2.7.9.1). Catalysed by pyruvate, orthophosphate dikinase: ppdK (EQF90_002420).
* (S)-Lactate <=> Pyruvate. (S)-Lactate + NAD+ <=> Pyruvate + NADH + H+ (R00703, EC 1.1.1.27). Catalysed by L-lactate dehydrogenase: EQF90_003735.
* Ethanol <=> Acetaldehyde. Ethanol + NAD+ <=> Acetaldehyde + NADH + H+ (R00754, EC 1.1.1.1). Catalysed by acetaldehyde dehydrogenase / alcohol dehydrogenase: adhE (EQF90_007135); alcohol dehydrogenase, propanol-preferring: adhP (EQF90_007140).
* D-Glucose => alpha-D-Glucose 6-phosphate. Protein N(pi)-phospho-L-histidine + D-Glucose <=> Protein histidine + alpha-D-Glucose 6-phosphate (R02738, EC 2.7.1.199). Catalysed by sugar PTS system EIIA component: EQF90_003055.
* Salicin => Salicin 6-phosphate. Protein N(pi)-phospho-L-histidine + Salicin <=> Protein histidine + Salicin 6-phosphate (R04394, EC 2.7.1.-). Catalysed by sugar PTS system EIIA component: EQF90_003055.
* Salicin 6-phosphate => beta-D-Glucose 6-phosphate. Salicin 6-phosphate + H2O <=> Salicyl alcohol + beta-D-Glucose 6-phosphate (R05134, EC 3.2.1.86). Catalysed by 6-phospho-beta-glucosidase: EQF90_000815, EQF90_005860.
* Arbutin => Arbutin 6-phosphate. Protein N(pi)-phospho-L-histidine + Arbutin <=> Protein histidine + Arbutin 6-phosphate (R05132, EC 2.7.1.-). Catalysed by sugar PTS system EIIA component: EQF90_003055.
* Arbutin 6-phosphate => beta-D-Glucose 6-phosphate. Arbutin 6-phosphate + H2O <=> Hydroquinone + beta-D-Glucose 6-phosphate (R05133, EC 3.2.1.86). Catalysed by 6-phospho-beta-glucosidase: EQF90_000815, EQF90_005860.

## Modules complete in this genome
* Glycolysis, core module involving three-carbon compounds (M00002)
* Glycolysis (Embden-Meyerhof pathway), glucose => pyruvate (M00001)
* Pyruvate oxidation, pyruvate => acetyl-CoA (M00307)
